One subsystem of EMBL GEMs Brevundimonas abyssalis TAR 001, a genome-scale metabolic model of Brevundimonas abyssalis TAR 001: 63 reactions and 28 genes.
The model file names no subsystems; reactions are grouped by the subsystem or pathway that their identifiers have in BiGG, VMH, KEGG or MetaCyc, so a group may be only a fragment of its pathway.

1. Adenylate kinase, EC 2.7.4.3
   AMP + ATP <=> 2 ADP  (cytosol)
   Genes: WP_021698695.1

2. Adentylate kinase (GTP), EC 2.7.4.4
   AMP + GTP <=> ADP + GDP  (cytosol)
   Genes: WP_021698695.1

3. Adentylate kinase (ITP)
   AMP + ITP <=> ADP + IDP  (cytosol)
   Genes: WP_021698695.1

4. Adenylate cyclase, EC 4.6.1.1
   ATP => CAMP + Diphosphate  (cytosol)

5. 3',5'-cyclic-nucleotide phosphodiesterase, EC 3.1.4.53
   CAMP + H2O => AMP + H+  (cytosol)
   Genes: WP_021696969.1 or WP_021698196.1

6. AMP nucleosidase, EC 3.2.2.4
   AMP + H2O => Adenine + Alpha-D-Ribose 5-phosphate  (cytosol)
   Genes: WP_021696688.1

7. Adenine deaminase, EC 3.5.4.2
   Adenine + H+ + H2O => Hypoxanthine + Ammonium  (cytosol)
   Genes: WP_021697439.1

8. Hypoxanthine phosphoribosyltransferase (Hypoxanthine), EC 2.4.2.8
   Hypoxanthine + 5-Phospho-alpha-D-ribose 1-diphosphate => IMP + Diphosphate  (cytosol)
   Genes: WP_021697787.1

9. 5'-nucleotidase (IMP), EC 3.1.3.5
   H2O + IMP => Inosine + Phosphate  (cytosol)
   Genes: WP_021698547.1

10. Insosine kinase, EC 2.7.1.73
   ATP + Inosine => ADP + H+ + IMP  (cytosol)

11. Adenine phosphoribosyltransferase, EC 2.4.2.8
   Adenine + 5-Phospho-alpha-D-ribose 1-diphosphate => AMP + Diphosphate  (cytosol)
   Genes: WP_021697787.1

12. Cytosine deaminase, EC 3.5.4.1
   Cytosine + H+ + H2O => Ammonium + Uracil  (cytosol)
   Genes: WP_045318655.1

13. Deoxyuridine phosphorylase, EC 2.4.2.4
   Deoxyuridine + Phosphate <=> 2-Deoxy-D-ribose 1-phosphate + Uracil  (cytosol)

14. Purine-nucleoside phosphorylase (Deoxyguanosine), EC 2.4.2.4
   Deoxyguanosine + Phosphate <=> 2-Deoxy-D-ribose 1-phosphate + Guanine  (cytosol)

15. Thymidine phosphorylase, EC 2.4.2.4
   Phosphate + Thymidine <=> 2-Deoxy-D-ribose 1-phosphate + Thymine  (cytosol)

16. Guanine deaminase, EC 3.5.4.3
   Guanine + H+ + H2O => Ammonium + Xanthine  (cytosol)
   Genes: WP_021696444.1

17. Xanthine phosphoribosyltransferase, EC 2.4.2.8
   5-Phospho-alpha-D-ribose 1-diphosphate + Xanthine => Diphosphate + Xanthosine 5'-phosphate  (cytosol)
   Genes: WP_021697787.1

18. 5'-nucleotidase (XMP), EC 3.1.3.5
   H2O + Xanthosine 5'-phosphate => Phosphate + Xanthosine  (cytosol)
   Genes: WP_021698547.1

19. Guanine phosphoribosyltransferase, EC 2.4.2.8
   Guanine + 5-Phospho-alpha-D-ribose 1-diphosphate => GMP + Diphosphate  (cytosol)
   Genes: WP_021697787.1

20. Guanylate kinase (GMP:ATP), EC 2.7.4.8
   ATP + GMP <=> ADP + GDP  (cytosol)
   Genes: WP_021697834.1

21. 5'-nucleotidase (GMP), EC 3.1.3.5
   GMP + H2O => Guanosine + Phosphate  (cytosol)
   Genes: WP_021698547.1

22. Guanosine kinase, EC 2.7.1.73
   ATP + Guanosine => ADP + GMP + H+  (cytosol)

23. Deoxyadenylate kinase, EC 2.7.4.3
   ATP + DAMP <=> ADP + DADP  (cytosol)
   Genes: WP_021698695.1

24. Nucleoside-diphosphate kinase (ATP:dADP), EC 2.7.4.6
   ATP + DADP <=> ADP + DATP  (cytosol)
   Genes: WP_021695993.1

25. Deoxyguanylate kinase (dGMP:ATP), EC 2.7.4.8
   ATP + DGMP <=> ADP + DGDP  (cytosol)
   Genes: WP_021697834.1

26. Nucleoside-diphosphate kinase (ATP:dGDP), EC 2.7.4.6
   ATP + DGDP <=> ADP + DGTP  (cytosol)
   Genes: WP_021695993.1

27. Nucleoside triphosphate tripolyhydrolase, EC 3.1.5.1
   DGTP + H2O => Deoxyguanosine + Inorganic triphosphate  (cytosol)
   Genes: WP_081703555.1

28. Diguanylate cyclase
   2 GTP => 2 Diphosphate + Cyclic diguanosine monophosphate  (cytosol)
   Genes: WP_021696065.1 or WP_021696901.1 or WP_021696969.1 or WP_021697409.1 or WP_021698001.1 or WP_081703364.1 or WP_081703494.1 or WP_081703550.1

29. Linear diguanylate phosphodiesterase
   H2O + 5-Phosphoguanylyl(3->5)guanosine => 2 GMP + H+  (cytosol)

30. Nucleoside-diphosphate kinase (ATP:GDP), EC 2.7.4.6
   ATP + GDP <=> ADP + GTP  (cytosol)
   Genes: WP_021695993.1

31. Nucleoside-diphosphate kinase (ATP:UDP), EC 2.7.4.6
   ATP + UDP <=> ADP + UTP  (cytosol)
   Genes: WP_021695993.1

32. Nucleoside-diphosphate kinase (ATP:CDP), EC 2.7.4.6
   ATP + CDP <=> ADP + CTP  (cytosol)
   Genes: WP_021695993.1

33. Nucleoside triphosphate pyrophosphorylase (ctp), EC 3.6.1.8
   CTP + H2O => CMP + H+ + Diphosphate  (cytosol)
   Genes: WP_021696217.1

34. Nicotinate-nucleotide adenylyltransferase, EC 2.7.7.18
   ATP + H+ + Nicotinate D-ribonucleotide <=> Deamino-NAD+ + Diphosphate  (cytosol)
   Genes: WP_021697696.1

35. 5'-nucleotidase (dIMP)
   DIMP + H2O => Deoxyinosine + Phosphate  (cytosol)
   Genes: WP_021698547.1

36. 5'-nucleotidase (CMP), EC 3.1.3.91
   CMP + H2O => Cytidine + Phosphate  (cytosol)
   Genes: WP_021698547.1

37. ATP:cytidine 5'-phosphotransferase, EC 2.7.1.48
   ATP + Cytidine => ADP + CMP + H+  (cytosol)
   Genes: WP_021698321.1

38. Cytidine kinase (GTP), EC 2.7.1.48
   Cytidine + GTP => CMP + GDP + H+  (cytosol)
   Genes: WP_021698321.1

39. 5'-nucleotidase (CMP), EC 3.1.3.91
   CMP + H2O => Cytidine + Phosphate  (periplasm)

40. 5'-nucleotidase (dAMP), EC 3.1.3.89
   DAMP + H2O => Deoxyadenosine + Phosphate  (cytosol)
   Genes: WP_021698547.1

41. 5'-nucleotidase (AMP), EC 3.1.3.5
   AMP + H2O => Adenosine + Phosphate  (cytosol)
   Genes: WP_021698547.1

42. Adenosine kinase, EC 2.7.1.74
   Adenosine + ATP => ADP + AMP + H+  (cytosol)
   Genes: WP_021698695.1

43. 5'-nucleotidase (dGMP), EC 3.1.3.89
   DGMP + H2O => Deoxyguanosine + Phosphate  (cytosol)
   Genes: WP_021698547.1

44. Ribonucleoside-diphosphate reductase (ADP), EC 1.17.4.1
   ADP + Reduced thioredoxin => DADP + H2O + Oxidized thioredoxin  (cytosol)
   Genes: WP_021697334.1 or WP_021698130.1

45. Ribonucleoside-diphosphate reductase (GDP), EC 1.17.4.1
   GDP + Reduced thioredoxin => DGDP + H2O + Oxidized thioredoxin  (cytosol)
   Genes: WP_021697334.1 or WP_021698130.1

46. Ribonucleoside-diphosphate reductase (CDP), EC 1.17.4.1
   CDP + Reduced thioredoxin => DCDP + H2O + Oxidized thioredoxin  (cytosol)
   Genes: WP_021697334.1 or WP_021698130.1

47. Nucleoside-diphosphate kinase (ATP:dCDP), EC 2.7.4.6
   ATP + DCDP <=> ADP + DCTP  (cytosol)
   Genes: WP_021695993.1

48. DCTP deaminase, EC 3.5.4.13
   DCTP + H+ + H2O => DUTP + Ammonium  (cytosol)
   Genes: WP_045318837.1

49. DUTP diphosphatase, EC 3.6.1.23
   DUTP + H2O => DUMP + H+ + Diphosphate  (cytosol)
   Genes: WP_021697645.1

50. 5'-nucleotidase (dUMP), EC 3.1.3.89
   DUMP + H2O => Deoxyuridine + Phosphate  (cytosol)
   Genes: WP_021698547.1 or WP_081703401.1

51. Deoxyuridine kinase (ATP:Deoxyuridine), EC 2.7.1.21
   ATP + Deoxyuridine => ADP + DUMP + H+  (cytosol)

52. Thymidylate synthase, EC 2.1.1.45
   DUMP + 5,10-Methylenetetrahydrofolate => 7,8-Dihydrofolate + DTMP  (cytosol)
   Genes: WP_021696485.1

53. DTMP kinase, EC 2.7.4.9
   ATP + DTMP <=> ADP + DTDP  (cytosol)

54. Nucleoside-diphosphate kinase (ATP:dTDP), EC 2.7.4.6
   ATP + DTDP <=> ADP + DTTP  (cytosol)
   Genes: WP_021695993.1

55. 5'-nucleotidase (dTMP), EC 3.1.3.89
   DTMP + H2O => Phosphate + Thymidine  (cytosol)
   Genes: WP_021698547.1 or WP_081703401.1

56. Nucleoside-diphosphate kinase (ATP:dUDP), EC 2.7.4.6
   ATP + DUDP <=> ADP + DUTP  (cytosol)
   Genes: WP_021695993.1

57. Nucleoside triphosphate pyrophosphorylase (dctp), EC 3.6.1.65
   DCTP + H2O => DCMP + H+ + Diphosphate  (cytosol)
   Genes: WP_021696217.1

58. 5'-nucleotidase (dCMP), EC 3.1.3.89
   DCMP + H2O => Deoxycytidine + Phosphate  (cytosol)
   Genes: WP_021698547.1

59. Deoxycytidine deaminase, EC 3.5.4.5
   Deoxycytidine + H+ + H2O => Deoxyuridine + Ammonium  (cytosol)

60. Ribonucleoside-diphosphate reductase (UDP), EC 1.17.4.1
   Reduced thioredoxin + UDP => DUDP + H2O + Oxidized thioredoxin  (cytosol)
   Genes: WP_021697334.1 or WP_021698130.1

61. 5'-nucleotidase (UMP), EC 3.1.3.5
   H2O + UMP => Phosphate + Uridine  (cytosol)
   Genes: WP_021698547.1 or WP_081703401.1

62. Uridine kinase  ATPUridine, EC 2.7.1.48
   ATP + Uridine => ADP + H+ + UMP  (cytosol)
   Genes: WP_021698321.1

63. Uridine kinase (GTP:Uridine), EC 2.7.1.48
   GTP + Uridine => GDP + H+ + UMP  (cytosol)
   Genes: WP_021698321.1

Genes: WP_021697439.1, WP_021698695.1, WP_021697787.1, WP_021696688.1, WP_045318655.1, WP_021698321.1, WP_045318837.1, WP_021697834.1, WP_021696065.1, WP_021696901.1, WP_021696969.1, WP_021697409.1, WP_021698001.1, WP_081703364.1, WP_081703494.1, WP_081703550.1, WP_021697645.1, WP_021696444.1, WP_021695993.1, WP_021697696.1, WP_021698547.1, WP_081703401.1, WP_021696217.1, WP_081703555.1, WP_021698196.1, WP_021697334.1, WP_021698130.1, WP_021696485.1

Subsystem: Nucleotide Salvage Pathway